NAD(+) biosynthesis in Motacilla alba

Class: Cofactor biosynthesis. Proteins placed by automatic annotation (unreviewed entries).

Sub-pathway: nicotinamide D-ribonucleotide from 5-phospho-alpha-D-ribose 1-diphosphate and nicotinamide
Step 1 of 1: nicotinamide phosphoribosyltransferase (EC 2.4.2.12). Genes: Nampt (MOTALB_R05951, A0A7K5BPH1)
  beta-nicotinamide D-ribonucleotide + diphosphate = 5-phospho-alpha-D-ribose 1-diphosphate + nicotinamide + H(+) [RHEA:16149]

Sub-pathway: nicotinate D-ribonucleotide from nicotinate
Step 1 of 1: nicotinate phosphoribosyltransferase (EC 6.3.4.21). Genes: Naprt (MOTALB_R00827, A0A7K5C1W3)
  5-phospho-alpha-D-ribose 1-diphosphate + nicotinate + ATP + H2O = nicotinate beta-D-ribonucleotide + ADP + phosphate + diphosphate [RHEA:36163]

Sub-pathway: deamido-NAD(+) from nicotinate D-ribonucleotide
Step 1 of 1: nicotinate-nucleotide adenylyltransferase (EC 2.7.7.18); nicotinamide-nucleotide adenylyltransferase (EC 2.7.7.1). Genes: Nmnat3 (MOTALB_R08053, A0A7K5BXV1), Nmnat1 (MOTALB_R06080, A0A7K5C1Q7)
  nicotinate beta-D-ribonucleotide + ATP + H(+) = deamido-NAD(+) + diphosphate [RHEA:22860]
  beta-nicotinamide D-ribonucleotide + ATP + H(+) = diphosphate + NAD(+) [RHEA:21360]

Not placed at a step:
Other members. Genes: Nadsyn1 (MOTALB_R11521, A0A7K5BYK3), Qprt_0 (MOTALB_R01406, A0A7K5CGE7), Qprt_1 (MOTALB_R05755, A0A7K5CHC1)
